Organism: Oceanimonas GK1, genome GCF_000243075.1 (Gammaproteobacteria); 10 of 10 orthologous groups of one pathway present.

- PyrB, Asparta (COG0540; Hte carbamoyltransferase, catalytic subunit): GU3_RS05115 (WP_014291477.1, 307 aa)
- PyrC, Dihydroorotase (COG0418; EC 3.5.2.3): GU3_RS00405 (WP_014290574.1, 344 aa)
- AllB, Dihydroorotase (COG0044; EC 3.5.2.3): GU3_RS08670 (WP_014292154.1, 473 aa)
- PyrD, Dihydroorotate dehydrogenase (COG0167; EC 1.3.5.2): GU3_RS10710 (WP_014292552.1, 335 aa)
- PyrE, Orotate phosphoribosyltransferase (COG0461; EC 2.4.2.10): GU3_RS03200 (WP_014291119.1, 213 aa)
- PyrF, Orotidine-5'-phosphate decarboxylase (COG0284; EC 4.1.1.23): GU3_RS12005 (WP_014292805.1, 237 aa)
- Adk, Adenylate kinase (COG0563; EC 2.7.4.3): GU3_RS11935 (WP_014292793.1, 214 aa)
- PyrH, Uridylate kinase (COG0528; EC 2.7.4.22): GU3_RS13365 (WP_014293058.1, 243 aa)
- Ndk, Nucleoside diphosphate kinase (COG0105; EC 2.7.4.6): GU3_RS06840 (WP_014291794.1, 143 aa)
- PyrG, CTP synthase (UTP-ammonia lyase) (COG0504; EC 6.3.4.2): GU3_RS15560 (WP_014293487.1, 545 aa)

Pathway or system: Pyrimidine biosynthesis.
